Protoporphyrin-IX biosynthesis in Pseudomonas taiwanensis

Class: Porphyrin-containing compound metabolism. Proteins placed by automatic annotation (unreviewed entries).

Sub-pathway: 5-aminolevulinate from L-glutamyl-tRNA(Glu)
Step 1 of 2: glutamyl-tRNA reductase (EC 1.2.1.70). Genes: hemA (ICN73_02770, A0A7L9GIX4)
  (S)-4-amino-5-oxopentanoate + tRNA(Glu) + NADP(+) = L-glutamyl-tRNA(Glu) + NADPH + H(+) [RHEA:12344]
Step 2 of 2: glutamate-1-semialdehyde 2,1-aminomutase (EC 5.4.3.8). Genes: hemL (ICN73_09790, A0A7L9GL24)
  (S)-4-amino-5-oxopentanoate = 5-aminolevulinate [RHEA:14265]

Sub-pathway: coproporphyrinogen-III from 5-aminolevulinate
Step 1 of 4: porphobilinogen synthase (EC 4.2.1.24). Genes: hemB (ICN73_20930, A0A7L9GD93)
  2 5-aminolevulinate = porphobilinogen + 2 H2O + H(+) [RHEA:24064]
Step 2 of 4: hydroxymethylbilane synthase (EC 2.5.1.61). Genes: hemC (ICN73_05640, A0A7L9GIX2)
  4 porphobilinogen + H2O = hydroxymethylbilane + 4 NH4(+) [RHEA:13185]
Step 4 of 4: uroporphyrinogen decarboxylase (EC 4.1.1.37). Genes: hemE (ICN73_08290, A0A7L9GKM3)
  uroporphyrinogen III + 4 H(+) = coproporphyrinogen III + 4 CO2 [RHEA:19865]

Sub-pathway: protoporphyrinogen-IX from coproporphyrinogen-III (AdoMet route)
Step 1 of 1: coproporphyrinogen dehydrogenase (EC 1.3.98.3). Genes: hemN (ICN73_24710, A0A7L9GF58)
  coproporphyrinogen III + 2 S-adenosyl-L-methionine = protoporphyrinogen IX + 2 5'-deoxyadenosine + 2 L-methionine + 2 CO2 [RHEA:15425]

Sub-pathway: protoporphyrinogen-IX from coproporphyrinogen-III (O2 route)
Step 1 of 1: coproporphyrinogen oxidase (EC 1.3.3.3). Genes: hemF (ICN73_06270, A0A7L9GJ73)
  coproporphyrinogen III + O2 + 2 H(+) = protoporphyrinogen IX + 2 CO2 + 2 H2O [RHEA:18257]

Sub-pathway: protoporphyrin-IX from protoporphyrinogen-IX
Step 1 of 1. Genes: hemJ (ICN73_04360, A0A7L9GI20)
  protoporphyrinogen IX + 3 A = protoporphyrin IX + 3 AH2 [RHEA:62000]
